L-valine biosynthesis in Novosphingobium fuchskuhlense

Class: Amino-acid biosynthesis. Proteins placed by automatic annotation (unreviewed entries).

Sub-pathway: L-valine from pyruvate
Step 1 of 4: acetolactate synthase (EC 2.2.1.6). Genes: AQZ52_09480 (A0A124JV13), AQZ52_09490 (A0A124JV21)
  2 pyruvate + H(+) = (2S)-2-acetolactate + CO2 [RHEA:25249]
Step 2 of 4: ketol-acid reductoisomerase (NADP(+)) (EC 1.1.1.86); ketol-acid reductoisomerase [NAD(P)(+)] (EC 1.1.1.383). Genes: ilvC (AQZ52_09475, A0A124JV12)
  (2R)-2,3-dihydroxy-3-methylbutanoate + NADP(+) = (2S)-2-acetolactate + NADPH + H(+) [RHEA:22068]
  (2R,3R)-2,3-dihydroxy-3-methylpentanoate + NADP(+) = (S)-2-ethyl-2-hydroxy-3-oxobutanoate + NADPH + H(+) [RHEA:13493]
Step 3 of 4: dihydroxy-acid dehydratase (EC 4.2.1.9). Genes: ilvD (AQZ52_11835, A0A117UUZ2)
  (2R)-2,3-dihydroxy-3-methylbutanoate = 3-methyl-2-oxobutanoate + H2O [RHEA:24809]
  (2R,3R)-2,3-dihydroxy-3-methylpentanoate = (S)-3-methyl-2-oxopentanoate + H2O [RHEA:27694]
Step 4 of 4: branched-chain-amino-acid transaminase (EC 2.6.1.42). Genes: AQZ52_07670 (A0A117UY92)
  L-isoleucine + 2-oxoglutarate = (S)-3-methyl-2-oxopentanoate + L-glutamate [RHEA:24801]
  L-leucine + 2-oxoglutarate = 4-methyl-2-oxopentanoate + L-glutamate [RHEA:18321]
  L-valine + 2-oxoglutarate = 3-methyl-2-oxobutanoate + L-glutamate [RHEA:24813]
